# Nrarp
Organism: Rattus norvegicus (translated from human by orthology)
Evidence: text mining, prediction, high-throughput screens or automatic expansion of pathway diagrams; not curated as such by hand
Identifier: D3Z9S9

Text-mined or predicted regulation:
Transcription factors without a cited paper, each regulates transcription of Nrarp: A0A8I5ZMQ8, E2f4, Ets1, Fos, Foxa1, Hnf4a, Tfap2c [PAZAR, DoRothEA confidence D]; A6HRJ3, A6I0N3, A6JL80, E2f6, Foxp2, Kdm5b, Maz, Mbd3, Neurod1, Nr2f1, Snai2, Sp4, Srebf2, Tcf3, Tfdp1 [ReMap, DoRothEA confidence D]; Egr1 [PAZAR, ReMap, DoRothEA confidence B]; Zbtb7a [ENCODE-proximal, ReMap, DoRothEA confidence D]